EMBL GEMs Pseudorhodobacter psychrotolerans PAMC 27389: PHAs Metabolism
Organism: Pseudorhodobacter psychrotolerans PAMC 27389
16 reactions and 2 genes.
The model file names no subsystems; reactions are grouped by the subsystem or pathway that their identifiers have in BiGG, VMH, KEGG or MetaCyc, so a group may be only a fragment of its pathway.

1. 3 Hydroxyacyl ACPCoA Transacylase (3HAACOAT120)
   (R)-3-Hydroxydodecanoyl-[acyl-carrier protein] + CoA ⇌ Acyl carrier protein + (R)-3-Hydroxydodecanoyl-CoA  (cytosol)

2. PHAPC120
   (R)-3-Hydroxydodecanoyl-CoA + Medium-chain length Polyhydroxyalkanoate growing. → CoA + C12:0-Medium-chain length Polyhydroxyalkanoate.  (cytosol)
   Genes: WP_054008007.1

3. DPHAPC120
   CoA + C12:0-Medium-chain length Polyhydroxyalkanoate. → (R)-3-Hydroxydodecanoyl-CoA + Medium-chain length Polyhydroxyalkanoate growing.  (cytosol)

4. R  Hydroxyacyl CoANADP oxidoreductase (RHACOAR120)
   3-Oxododecanoyl-CoA + H+ + NADPH ⇌ NADP+ + (R)-3-Hydroxydodecanoyl-CoA  (cytosol)
   Genes: WP_054008992.1

5. PHAPC100
   (R)-Hydroxydecanoyl-CoA + Medium-chain length Polyhydroxyalkanoate growing. → CoA + C10:0-Medium-chain length Polyhydroxyalkanoate.  (cytosol)
   Genes: WP_054008007.1

6. DPHAPC100
   CoA + C10:0-Medium-chain length Polyhydroxyalkanoate. → (R)-Hydroxydecanoyl-CoA + Medium-chain length Polyhydroxyalkanoate growing.  (cytosol)

7. PHAPC121
   (R)-Hydroxydodecanoyl-5-en-CoA + Medium-chain length Polyhydroxyalkanoate growing. → CoA + C12:1-Medium-chain length Polyhydroxyalkanoate.  (cytosol)
   Genes: WP_054008007.1

8. DPHAPC121
   CoA + C12:1-Medium-chain length Polyhydroxyalkanoate. → (R)-Hydroxydodecanoyl-5-en-CoA + Medium-chain length Polyhydroxyalkanoate growing.  (cytosol)

9. PHAPC140
   (R)-3-hydroxytetradecanoyl-coa + Medium-chain length Polyhydroxyalkanoate growing. → CoA + C14:0-Medium-chain length Polyhydroxyalkanoate.  (cytosol)
   Genes: WP_054008007.1

10. DPHAPC140
   CoA + C14:0-Medium-chain length Polyhydroxyalkanoate. → (R)-3-hydroxytetradecanoyl-coa + Medium-chain length Polyhydroxyalkanoate growing.  (cytosol)

11. PHAPC141
   (R)-3-hydroxy-cis-myristol-7-eoyl-CoA + Medium-chain length Polyhydroxyalkanoate growing. → CoA + C14:1-Medium-chain length Polyhydroxyalkanoate.  (cytosol)
   Genes: WP_054008007.1

12. DPHAPC141
   CoA + C14:1-Medium-chain length Polyhydroxyalkanoate. → (R)-3-hydroxy-cis-myristol-7-eoyl-CoA + Medium-chain length Polyhydroxyalkanoate growing.  (cytosol)

13. PHAPC60
   (R)-Hydroxyhexanoyl-CoA + Medium-chain length Polyhydroxyalkanoate growing. → CoA + C6:0-Medium-chain length Polyhydroxyalkanoate  (cytosol)
   Genes: WP_054008007.1

14. DPHAPC60
   CoA + C6:0-Medium-chain length Polyhydroxyalkanoate → (R)-Hydroxyhexanoyl-CoA + Medium-chain length Polyhydroxyalkanoate growing.  (cytosol)

15. PHAPC80
   (R)-Hydroxyoctanoyl-CoA + Medium-chain length Polyhydroxyalkanoate growing. → CoA + C8:0-Medium-chain length Polyhydroxyalkanoate.  (cytosol)
   Genes: WP_054008007.1

16. DPHAPC80
   CoA + C8:0-Medium-chain length Polyhydroxyalkanoate. → (R)-Hydroxyoctanoyl-CoA + Medium-chain length Polyhydroxyalkanoate growing.  (cytosol)

Genes: WP_054008007.1, WP_054008992.1